Organism: Chenopodium quinoa
Source: MapMan bin assignment (MapMan store resource 546)

Genes assigned to this bin (2):
- aur62005582-ra
- aur62024148-ra

MapMan bin: Coenzyme metabolism > phylloquinone biosynthesis > 1,4-dihydroxy-2-naphthoyl-CoA synthase (MenB/DHNS)
Identifier: 7.14.5
Parent bin: Coenzyme metabolism > phylloquinone biosynthesis
